Organism: Cohnella nanjingensis. Proteins placed by automatic annotation (unreviewed entries).

Other members. Genes: H7C19_16000 (A0A7X0RR78), shc (H7C19_24315, A0A7X0VHE7)

Pathway: hopanoid biosynthesis (secondary metabolite biosynthesis) in Cohnella nanjingensis.
